XMP biosynthesis via de novo pathway in Mycolicibacterium iranicum

Class: Purine metabolism. Proteins placed by automatic annotation (unreviewed entries).

Sub-pathway: XMP from IMP
Step 1 of 1: IMP dehydrogenase (EC 1.1.1.205). Genes: guaB (FHR72_005190, A0A839QC21)
  IMP + NAD(+) + H2O = XMP + NADH + H(+) [RHEA:11708]
